Organism: Tritonibacter horizontis. Proteins placed by automatic annotation (unreviewed entries).

Sub-pathway: FAD from FMN
Step 1 of 1: FAD synthase (EC 2.7.7.2); riboflavin kinase (EC 2.7.1.26). Genes: ribF (TRIHO_39310, A0A132BSF5)
  FMN + ATP + H(+) = FAD + diphosphate [RHEA:17237]
  riboflavin + ATP = FMN + ADP + H(+) [RHEA:14357]

Pathway: FAD biosynthesis (cofactor biosynthesis) in Tritonibacter horizontis.
